Organism: Maribacter arcticus. Proteins placed by automatic annotation (unreviewed entries).

Member: gamma-glutamyltransferase (EC 2.3.2.2); glutathione gamma-glutamate hydrolase (EC 3.4.19.13). Genes: SAMN05660866_03057 (A0A1T5DR85)
  an N-terminal (5-L-glutamyl)-[peptide] + an alpha-amino acid = 5-L-glutamyl amino acid + an N-terminal L-alpha-aminoacyl-[peptide] [RHEA:23904]
  an S-substituted glutathione + H2O = an S-substituted L-cysteinylglycine + L-glutamate [RHEA:59468]
  glutathione + H2O = L-cysteinylglycine + L-glutamate [RHEA:28807]
Member: glutathione gamma-glutamate hydrolase (EC 3.4.19.13); gamma-glutamyltransferase (EC 2.3.2.2). Genes: SAMN05660866_03119 (A0A1T5DUG9)
  an S-substituted glutathione + H2O = an S-substituted L-cysteinylglycine + L-glutamate [RHEA:59468]
  glutathione + H2O = L-cysteinylglycine + L-glutamate [RHEA:28807]
  an N-terminal (5-L-glutamyl)-[peptide] + an alpha-amino acid = 5-L-glutamyl amino acid + an N-terminal L-alpha-aminoacyl-[peptide] [RHEA:23904]

Pathway: glutathione metabolism (sulfur metabolism) in Maribacter arcticus.
